Organism: Ditibartonella choladocola. Proteins placed by automatic annotation (unreviewed entries).

Member: apolipoprotein N-acyltransferase (EC 2.3.1.269). Genes: lnt (BBC0122_002870, A0A1U9MER6)
  N-terminal S-1,2-diacyl-sn-glyceryl-L-cysteinyl-[lipoprotein] + a glycerophospholipid = N-acyl-S-1,2-diacyl-sn-glyceryl-L-cysteinyl-[lipoprotein] + a 2-acyl-sn-glycero-3-phospholipid + H(+) [RHEA:48228]

Pathway: lipoprotein biosynthesis (N-acyl transfer) (protein modification) in Ditibartonella choladocola.
